Cationic antimicrobial peptide (CAMP) resistance - Stutzerimonas degradans
KEGG pathway sdeg01503
Organism: Stutzerimonas degradans (Prokaryotes > Bacteria > other Gammaproteobacteria > Stutzerimonas)
The steps and any description are KEGG's general ones. This genome's genes are matched to them by orthology.
Class: Human Diseases > Drug resistance: antimicrobial

[Interactions and regulation (reference wiring, genes placed by orthology)]
- GOM96_17015 [cpxR] induces expression of GOM96_07770 [amiABC], GOM96_15465 [degP], GOM96_09405 [dsbA] and GOM96_17115 [PPIA].
- GOM96_12010 [acrA]/GOM96_16650 [acrA] binds srpB/GOM96_12015 [acrB].
- The complex of GOM96_12010 [acrA]/GOM96_16650 [acrA] + srpB/GOM96_12015 [acrB] binds GOM96_12275 [tolC].
- lpxA activates KDO2-lipid A.

[Genes]
- GOM96_17015: response regulator [K07662]
- GOM96_07770: AMIN domain-containing protein [K01448; EC 3.5.1.28]
- GOM96_15465: Do family serine endopeptidase [K04771; EC 3.4.21.107]
- GOM96_09405: thioredoxin domain-containing protein [K03673; EC 1.8.4.15]
- GOM96_17115: peptidylprolyl isomerase A [K03767; EC 5.2.1.8]
- GOM96_12010: efflux RND transporter periplasmic adaptor subunit [K03585]
- GOM96_16650: efflux RND transporter periplasmic adaptor subunit [K03585]
- GOM96_12015: efflux RND transporter permease subunit [K18138]
- srpB (GOM96_16655): solvent efflux RND transporter permease subunit SrpB [K18138]
- GOM96_12275: TolC family outer membrane protein [K12340]
- lpxA (GOM96_17730): acyl-ACP--UDP-N-acetylglucosamine O-acyltransferase [K00677; EC 2.3.1.129]
